A KEGG organism pathway
Organism: Shewanella alkalitolerans (Prokaryotes > Bacteria > other Gammaproteobacteria > Shewanella)
Derived from the reference map by orthology, which does not show that the pathway is active here.

Interactions and regulation (reference wiring, genes placed by orthology)
- Key: -> activation, -| inhibition, => induced expression, =| repressed expression, --- binding, -+- dissociation, ..> indirect effect, -/- lost interaction, ... state change.
- Orthophosphate is linked to phoR (relation type not given)
- phoR -> phoB (phosphorylation)
- phoB => K0J45_05800 [ALP]/K0J45_05805 [ALP]/K0J45_16555 [ALP]
- Nitrate/Nitrite is linked to narQ (relation type not given)
- narQ -> K0J45_04295 [narP] (phosphorylation)
- Magnesium cation is linked to K0J45_11985 [phoQ]/K0J45_13850 [phoQ] (relation type not given)
- K0J45_11985 [phoQ]/K0J45_13850 [phoQ] -> K0J45_11980 [phoP]/K0J45_13845 [phoP] (phosphorylation)
- Polymyxin B is linked to K0J45_11985 [phoQ]/K0J45_13850 [phoQ] (relation type not given)
- Potassium cation is linked to envZ (relation type not given)
- envZ -> ompR (phosphorylation)
- ompR => K0J45_12755 [ompF]
- K0J45_00400 [rstB] -> K0J45_00405 [rstA]/K0J45_11290 [rstA] (phosphorylation)
- K0J45_18325 [cpxA] -> K0J45_18320 [cpxR] (phosphorylation)
- D-Glucose is linked to K0J45_13320 [rcsF] (relation type not given)
- csrA => barA
- barA -> uvrY (phosphorylation)
- Trimethylamine N-oxide is linked to torS (relation type not given)
- torS -> torR (phosphorylation)
- torR => torC; torA; torD
- K0J45_17985 [desK] -> K0J45_17990 [desR] (phosphorylation)
- glnD -> K0J45_05550 [glnB]
- K0J45_05550 [glnB] -> glnL
- glnL -> glnG (phosphorylation)
- glnG => glnA/K0J45_04925 [glnA]
- Nitrogen is linked to glnL (relation type not given)
- Succinate/(S)-Malate/L-Aspartate is linked to K0J45_07200 [dctB] (relation type not given)
- K0J45_07200 [dctB] -> K0J45_07195 [dctD] (phosphorylation)
- K0J45_16955 [rpoN] => K0J45_17595 [pilA]
- the complex of K0J45_00565 [cheA]/K0J45_06820 [cheA] + K0J45_11055 [aer] group (K0J45_11055 [aer], K0J45_13260 [aer], K0J45_00425 [mcp], K0J45_00555 [mcp], K0J45_04120 [mcp], K0J45_04460 [mcp], K0J45_04535 [mcp], K0J45_04690 [mcp], K0J45_06535 [mcp], K0J45_09530 [mcp], K0J45_10855 [mcp], K0J45_11345 [mcp], K0J45_11555 [mcp], K0J45_11740 [mcp], K0J45_13790 [mcp], K0J45_14890 [mcp], K0J45_15200 [mcp], K0J45_15210 [mcp], K0J45_15665 [mcp]) + K0J45_00560 [cheW]/K0J45_06840 [cheW]/K0J45_06845 [cheW] -> cheY/K0J45_00570 [cheY]; K0J45_00545 [cheB]/K0J45_06825 [cheB]; K0J45_06605 [cheV]/K0J45_07360 [cheV]/K0J45_10980 [cheV] (phosphorylation)
- K0J45_00545 [cheB]/K0J45_06825 [cheB] -| K0J45_11055 [aer] group (demethylation)
- K0J45_00550 [cheR]/K0J45_06610 [cheR] -> K0J45_11055 [aer] group (methylation)
- Colistin (INN)/Polymyxin B (INN) is linked to K0J45_04095 [parS] (relation type not given)
- Tetrathionate is linked to K0J45_03110 [ttrS] (relation type not given)
- K0J45_03110 [ttrS] -> K0J45_03105 [ttrR] (phosphorylation)
- K0J45_03105 [ttrR] => ttrA; K0J45_01280 [ttrB]/K0J45_16645 [ttrB]
- Oxygen is linked to K0J45_16600 [fixL] (relation type not given)
- K0J45_06700 [flrA] => K0J45_06705 [flrB]
- K0J45_06705 [flrB] -> K0J45_06710 [flrC] (phosphorylation)
- K0J45_16955 [rpoN] => K0J45_06705 [flrB]
- Pyruvate -> K0J45_11875 [btsS]
- K0J45_11875 [btsS] -> btsR (phosphorylation)
- K0J45_17120 [regB] -> K0J45_17115 [regA] (phosphorylation)
- K0J45_17115 [regA] => petA; K0J45_02925 [CYTB]; K0J45_02930 [CYC1]; ccoN; ccoO; K0J45_10125 [ccoQ]; ccoP; K0J45_06515 [cydA]; cydB; cydX
- flgM -| K0J45_06805 [fliA]

Genes
- phoR (K0J45_14115): phosphate regulon sensor histidine kinase PhoR [K07636; EC 2.7.13.3]
- phoB (K0J45_14120): phosphate regulon transcriptional regulator PhoB [K07657]
- K0J45_05800: alkaline phosphatase [K01077; EC 3.1.3.1]
- K0J45_05805: alkaline phosphatase [K01077; EC 3.1.3.1]
- K0J45_16555: alkaline phosphatase [K01077; EC 3.1.3.1]
- K0J45_04240: alkaline phosphatase D family protein [K01113; EC 3.1.3.1]
- K0J45_14110: phosphate ABC transporter substrate-binding protein PstS family protein [K02040]
- K0J45_11985: sensor histidine kinase [K07637; EC 2.7.13.3]
- K0J45_13850: GHKL domain-containing protein [K07637; EC 2.7.13.3]
- K0J45_11980: response regulator [K07660]
- K0J45_13845: response regulator transcription factor [K07660]
- envZ (K0J45_18665): two-component system sensor histidine kinase EnvZ [K07638; EC 2.7.13.3]
- ompR (K0J45_18660): two-component system response regulator OmpR [K07659]
- K0J45_12755: porin [K09476]
- K0J45_18325: HAMP domain-containing protein [K07640; EC 2.7.13.3]
- K0J45_18320: response regulator [K07662]
- K0J45_00400: two-component sensor histidine kinase [K07639; EC 2.7.13.3]
- K0J45_00405: response regulator [K07661]
- K0J45_11290: response regulator transcription factor [K07661]
- K0J45_16025: response regulator [K07664]
- K0J45_18140: efflux RND transporter periplasmic adaptor subunit [K07798]
- K0J45_18135: efflux RND transporter permease subunit [K07787]
- msrP (K0J45_10875): protein-methionine-sulfoxide reductase catalytic subunit MsrP [K07147; EC 1.8.-.-]
- msrQ (K0J45_10870): protein-methionine-sulfoxide reductase heme-binding subunit MsrQ [K17247]
- K0J45_06670: flagellin [K02406]
- K0J45_06675: flagellin [K02406]
- K0J45_06805: RNA polymerase sigma factor FliA [K02405]
- pomA (K0J45_14215): flagellar motor protein PomA [K02556]
- torS (K0J45_14380): TMAO reductase system sensor histidine kinase/response regulator TorS [K07647; EC 2.7.13.3]
- torR (K0J45_14390): two-component system response regulator TorR [K07772]
- torC (K0J45_14360): pentaheme c-type cytochrome TorC [K03532]
- torA (K0J45_14365): trimethylamine-N-oxide reductase TorA [K07811; EC 1.7.2.3]
- torD (K0J45_14370): molecular chaperone TorD [K03533]
- arcA (K0J45_03970): two-component system response regulator ArcA [K07773]
- K0J45_00590: COX15/CtaA family protein [K02259; EC 1.17.99.9]
- dnaA (K0J45_00005): chromosomal replication initiator protein DnaA [K02313]
- K0J45_04095: two-component sensor histidine kinase [K18072; EC 2.7.13.3]
- K0J45_03120: S8 family serine peptidase [K20486; EC 3.4.21.-]
- K0J45_15250: NAD-dependent malic enzyme [K00027; EC 1.1.1.38]
- K0J45_19370: ATP-binding cassette domain-containing protein [K09697; EC 7.2.2.4]
- K0J45_19375: ABC transporter permease subunit [K09696]
- K0J45_11875: sensor histidine kinase [K27882; EC 2.7.13.3]
- btsR (K0J45_11880): two-component system response regulator BtsR [K27883]
- narQ (K0J45_04300): nitrate/nitrite two-component system sensor histidine kinase NarQ [K07674; EC 2.7.13.3]
- K0J45_04295: response regulator [K07685]
- K0J45_13320: hypothetical protein [K06080]
- barA (K0J45_05995): two-component sensor histidine kinase BarA [K07678; EC 2.7.13.3]
- uvrY (K0J45_09225): UvrY/SirA/GacA family response regulator transcription factor [K07689]
- csrA (K0J45_06085): carbon storage regulator CsrA [K03563]
- K0J45_10055: beta-lactamase family protein [K01467; EC 3.5.2.6]
- K0J45_17985: sensor histidine kinase [K07778; EC 2.7.13.3]
- K0J45_17990: response regulator transcription factor [K07693]
- K0J45_03305: hypothetical protein [K02651]
- K0J45_03325: pilus assembly protein [K02651]
- K0J45_03330: pilus assembly protein [K02651]
- K0J45_12120: Flp family type IVb pilin [K02651]
- cpaB (K0J45_03300): Flp pilus assembly protein CpaB [K02279]
- cpaB (K0J45_12105): Flp pilus assembly protein CpaB [K02279]
- K0J45_03295: pilus assembly protein N-terminal domain-containing protein [K02280]
- K0J45_12100: type II and III secretion system protein family protein [K02280]
- K0J45_12075: P-loop NTPase [K02282]
- tadA (K0J45_03290): Flp pilus assembly complex ATPase component TadA [K02283; EC 7.4.2.8]
- K0J45_12070: CpaF family protein [K02283; EC 7.4.2.8]
- K0J45_03285: type II secretion system F family protein [K12510]
- K0J45_12065: type II secretion system F family protein [K12510]
- K0J45_03280: type II secretion system F family protein [K12511]
- K0J45_12060: type II secretion system F family protein [K12511]
- glnD (K0J45_13555): bifunctional uridylyltransferase/uridylyl-removing protein GlnD [K00990; EC 2.7.7.59]
- K0J45_05550: P-II family nitrogen regulator [K04751]
- glnL (K0J45_18270): nitrogen regulation protein NR(II) [K07708; EC 2.7.13.3]
- glnG (K0J45_18275): nitrogen regulation protein NR(I) [K07712]
- K0J45_04925: glutamine synthetase family protein [K01915; EC 6.3.1.2]
- glnA (K0J45_18240): glutamate--ammonia ligase [K01915; EC 6.3.1.2]
- K0J45_15860: TIGR00366 family protein [K02106]
- K0J45_08465: acetyl-CoA C-acyltransferase [K00626; EC 2.3.1.9]
- K0J45_07200: sensor histidine kinase [K10125; EC 2.7.13.3]
- K0J45_07195: sigma-54 dependent transcriptional regulator [K10126]
- K0J45_16955: RNA polymerase factor sigma-54 [K03092]
- K0J45_17595: prepilin-type N-terminal cleavage/methylation domain-containing protein [K02650]
- cybH (K0J45_08900): Ni/Fe-hydrogenase, b-type cytochrome subunit [K03620]
- K0J45_00550: protein-glutamate O-methyltransferase CheR [K00575; EC 2.1.1.80]
- K0J45_06610: protein-glutamate O-methyltransferase CheR [K00575; EC 2.1.1.80]
- K0J45_00425: methyl-accepting chemotaxis protein [K03406]
- K0J45_00555: PAS domain-containing protein [K03406]
- K0J45_04120: cache domain-containing protein [K03406]
- K0J45_04460: methyl-accepting chemotaxis protein [K03406]
- K0J45_04535: PAS domain-containing methyl-accepting chemotaxis protein [K03406]
- K0J45_04690: methyl-accepting chemotaxis protein [K03406]
- K0J45_06535: methyl-accepting chemotaxis protein [K03406]
- K0J45_09530: methyl-accepting chemotaxis protein [K03406]
- K0J45_10855: methyl-accepting chemotaxis protein [K03406]
- K0J45_11345: methyl-accepting chemotaxis protein [K03406]
- K0J45_11555: methyl-accepting chemotaxis protein [K03406]
- K0J45_11740: methyl-accepting chemotaxis protein [K03406]
- K0J45_13790: methyl-accepting chemotaxis protein [K03406]
- K0J45_14890: methyl-accepting chemotaxis protein [K03406]
- K0J45_15200: methyl-accepting chemotaxis protein [K03406]
- K0J45_15210: methyl-accepting chemotaxis protein [K03406]
- K0J45_15665: methyl-accepting chemotaxis protein [K03406]
- K0J45_11055: methyl-accepting chemotaxis protein [K03776]
- K0J45_13260: methyl-accepting chemotaxis protein [K03776]
- K0J45_00560: chemotaxis protein CheW [K03408]
- K0J45_06840: chemotaxis protein CheW [K03408]
- K0J45_06845: chemotaxis protein CheW [K03408]
- K0J45_00565: chemotaxis protein CheA [K03407; EC 2.7.13.3]
- K0J45_06820: chemotaxis protein CheA [K03407; EC 2.7.13.3]
- K0J45_00570: response regulator [K03413]
- cheY (K0J45_06810): chemotaxis response regulator CheY [K03413]
- K0J45_00545: chemotaxis response regulator protein-glutamate methylesterase [K03412; EC 3.1.1.61, 3.5.1.44]
- K0J45_06825: chemotaxis response regulator protein-glutamate methylesterase [K03412; EC 3.1.1.61, 3.5.1.44]
- K0J45_06605: chemotaxis protein CheV [K03415]
- K0J45_07360: chemotaxis protein CheV [K03415]
- K0J45_10980: chemotaxis protein CheV [K03415]
- K0J45_07110: sigma-54 dependent transcriptional regulator [K10912]
- K0J45_07215: TRAP transporter substrate-binding protein [K11688]
- K0J45_07210: TRAP transporter small permease [K11689]
- K0J45_07205: TRAP transporter large permease subunit [K11690]
- K0J45_03110: PhnD/SsuA/transferrin family substrate-binding protein [K13040; EC 2.7.13.3]
- K0J45_03105: LuxR C-terminal-related transcriptional regulator [K13041]
- ttrA (K0J45_01285): tetrathionate reductase subunit TtrA [K08357]
- ttrA (K0J45_16640): tetrathionate reductase subunit TtrA [K08357]
- K0J45_01280: 4Fe-4S dicluster domain-containing protein [K08358]
- K0J45_16645: 4Fe-4S dicluster domain-containing protein [K08358]
- K0J45_16600: hypothetical protein [K14986; EC 2.7.13.3]
- K0J45_06700: sigma-54-dependent Fis family transcriptional regulator [K10941]
- K0J45_06705: HAMP domain-containing histidine kinase [K10942; EC 2.7.13.3]
- K0J45_06710: sigma-54 dependent transcriptional regulator [K10943]
- crp (K0J45_02995): cAMP-activated global transcriptional regulator CRP [K10914]
- glsB (K0J45_05640): glutaminase B [K01425; EC 3.5.1.2]
- K0J45_17120: sensor histidine kinase [K15011; EC 2.7.13.3]
- K0J45_17115: response regulator [K15012]
- petA (K0J45_02920): ubiquinol-cytochrome c reductase iron-sulfur subunit [K00411; EC 7.1.1.8]
- K0J45_02925: cytochrome bc complex cytochrome b subunit [K00412]
- K0J45_02930: cytochrome c1 [K00413]
- ccoN (K0J45_10115): cytochrome-c oxidase, cbb3-type subunit I [K00404; EC 7.1.1.9]
- ccoO (K0J45_10120): cytochrome-c oxidase, cbb3-type subunit II [K00405]
- K0J45_10125: CcoQ/FixQ family Cbb3-type cytochrome c oxidase assembly chaperone [K00407]
- ccoP (K0J45_10130): cytochrome-c oxidase, cbb3-type subunit III [K00406]
- K0J45_06515: cytochrome ubiquinol oxidase subunit I [K00425; EC 7.1.1.7]
- cydB (K0J45_06520): cytochrome d ubiquinol oxidase subunit II [K00426; EC 7.1.1.7]
- cydX (K0J45_06525): cytochrome bd-I oxidase subunit CydX [K00424; EC 7.1.1.7]
- K0J45_02115: TolC family protein [K12340]
- tolC (K0J45_02750): outer membrane channel protein TolC [K12340]
- K0J45_06885: SLBB domain-containing protein [K01991]
- K0J45_07080: polysaccharide export protein [K01991]
- K0J45_08065: low molecular weight phosphotyrosine protein phosphatase [K25307; EC 3.1.3.48]
- flgM (K0J45_06595): flagellar biosynthesis anti-sigma factor FlgM [K02398]

This pathway is Two-component system - Shewanella alkalitolerans.
KEGG pathway shns02020
Class: Environmental Information Processing > Signal transduction
